# Biosynthesis of vancomycin group antibiotics - Sinomonas cyclohexanicum
KEGG pathway ccyc01055
Organism: Sinomonas cyclohexanicum (Prokaryotes > Bacteria > Actinomycetota > Sinomonas)
Projected from a reference pathway through KEGG orthologs, so not all of it need apply to this organism.
Class: Metabolism > Metabolism of terpenoids and polyketides

Reactions:
dTDP-glucose => dTDP-4-oxo-6-deoxy-D-glucose. dTDP-glucose <=> dTDP-4-oxo-6-deoxy-D-glucose + H2O (R06513, EC 4.2.1.46). Catalysed by dTDP-glucose 4,6-dehydratase: SCMU_26030.
